One subsystem of L3_c (haecon-GEM), a genome-scale metabolic model of Haemonchus contortus: 4 reactions and 4 genes.

1. D-Ribose 1,5-phosphomutase, EC 5.4.2.2, 5.4.2.7
   ribose-1-phosphate <-> ribose-5-phosphate  (cytosol)
   Genes: V3C99_000120
   Rhea 18793; KEGG R01057; MetaNetX MNXR103115, MNXR106810

2. ATP:D-ribose 5-phosphotransferase, EC 2.7.1.15
   ADP + H+ + ribose-5-phosphate <-> ATP + ribose  (cytosol)
   Genes: V3C99_012176
   Rhea 13697; KEGG R01051; MetaNetX MNXR103431, MNXR106804

3. 2-deoxy-D-ribose 1-phosphate 1,5-phosphomutase, EC 5.4.2.7
   2-deoxy-D-ribose-1-phosphate <-> 2-deoxy-D-ribose-5-phosphate  (cytosol)
   Genes: V3C99_000120
   Rhea 27658; KEGG R02749; MetaNetX MNXR103116

4. 2-deoxy-D-ribose-5-phosphate acetaldehyde-lyase (D-glyceraldehyde-3-phosphate-forming), EC 4.1.2.4
   2-deoxy-D-ribose-5-phosphate <-> acetaldehyde + D-glyceraldehyde 3-phosphate  (cytosol)
   Genes: V3C99_012157 or V3C99_016054
   Rhea 12821; KEGG R01066; MetaNetX MNXR97787

Subsystem: Pentose phosphate pathway